Xylene degradation - Caldinitratiruptor microaerophilus
KEGG pathway cmic00622
Organism: Caldinitratiruptor microaerophilus (Prokaryotes > Bacteria > Clostridia > Caldinitratiruptor)
The steps and any description are KEGG's general ones. This genome's genes are matched to them by orthology.
Class: Metabolism > Xenobiotics biodegradation and metabolism

Reactions
  2-Hydroxy-2,4-pentadienoate => 4-Hydroxy-2-oxopentanoate. 2-Hydroxy-2,4-pentadienoate + H2O <=> 4-Hydroxy-2-oxopentanoate (R02601, EC 4.2.1.80). Catalysed by 2-keto-4-pentenoate hydratase: caldi_12820.
  4-Methylcatechol => 2-Hydroxy-5-methyl-cis,cis-muconic semialdehyde. 4-Methylcatechol + Oxygen <=> 2-Hydroxy-5-methyl-cis,cis-muconic semialdehyde (R05295, EC 1.13.11.2). Catalysed by catechol 2,3-dioxygenase: caldi_34800.
  2,3-Dihydroxytoluene => 2-Hydroxy-6-keto-2,4-heptadienoate. 2,3-Dihydroxytoluene + Oxygen <=> 2-Hydroxy-6-keto-2,4-heptadienoate (R04089, EC 1.13.11.2). Catalysed by catechol 2,3-dioxygenase: caldi_34800.
